Organism: Planctopirus limnophila DSM 3776. Proteins placed by automatic annotation (unreviewed entries).

Sub-pathway: isopentenyl diphosphate from 1-deoxy-D-xylulose 5-phosphate
Step 1 of 6: 1-deoxy-D-xylulose-5-phosphate reductoisomerase (EC 1.1.1.267). Genes: dxr (Plim_3364, D5SUC4)
  2-C-methyl-D-erythritol 4-phosphate + NADP(+) = 1-deoxy-D-xylulose 5-phosphate + NADPH + H(+) [RHEA:13717]
Step 2 of 6: 2-C-methyl-D-erythritol 4-phosphate cytidylyltransferase (EC 2.7.7.60). Genes: ispD (Plim_0764, D5SRS5)
  2-C-methyl-D-erythritol 4-phosphate + CTP + H(+) = 4-CDP-2-C-methyl-D-erythritol + diphosphate [RHEA:13429]
Step 3 of 6: 4-(cytidine 5'-diphospho)-2-C-methyl-D-erythritol kinase (EC 2.7.1.148). Genes: ispE (Plim_2769, D5SR99)
  4-CDP-2-C-methyl-D-erythritol + ATP = 4-CDP-2-C-methyl-D-erythritol 2-phosphate + ADP + H(+) [RHEA:18437]
Step 4 of 6: 2-C-methyl-D-erythritol 2,4-cyclodiphosphate synthase (EC 4.6.1.12). Genes: ispF (Plim_2447, D5SPC9)
  4-CDP-2-C-methyl-D-erythritol 2-phosphate = 2-C-methyl-D-erythritol 2,4-cyclic diphosphate + CMP [RHEA:23864]
Step 5 of 6: (E)-4-hydroxy-3-methylbut-2-enyl-diphosphate synthase (flavodoxin) (EC 1.17.7.3). Genes: ispG (Plim_0610, D5SQY9)
  (2E)-4-hydroxy-3-methylbut-2-enyl diphosphate + oxidized [flavodoxin] + H2O + 2 H(+) = 2-C-methyl-D-erythritol 2,4-cyclic diphosphate + reduced [flavodoxin] [RHEA:43604]
Step 6 of 6: 4-hydroxy-3-methylbut-2-enyl diphosphate reductase (EC 1.17.7.4). Genes: ispH (Plim_3455, D5SUY2)
  isopentenyl diphosphate + 2 oxidized [2Fe-2S]-[ferredoxin] + H2O = (2E)-4-hydroxy-3-methylbut-2-enyl diphosphate + 2 reduced [2Fe-2S]-[ferredoxin] + 2 H(+) [RHEA:24488]
  dimethylallyl diphosphate + 2 oxidized [2Fe-2S]-[ferredoxin] + H2O = (2E)-4-hydroxy-3-methylbut-2-enyl diphosphate + 2 reduced [2Fe-2S]-[ferredoxin] + 2 H(+) [RHEA:24825]

Pathway: isopentenyl diphosphate biosynthesis via DXP pathway (isoprenoid biosynthesis) in Planctopirus limnophila DSM 3776.
